Organism: Ananas comosus
Source: MapMan bin assignment (PLAZA 5.0)

Genes assigned to this bin (1):
- LOC109727046 (50S ribosomal protein L9)

MapMan bin: Protein biosynthesis > organelle machinery > mitochondrial ribosome > large ribosomal subunit proteome > component mtRPL9
Identifier: 17.7.1.1.9
Parent bin: Protein biosynthesis > organelle machinery > mitochondrial ribosome > large ribosomal subunit proteome
